# Pentose phosphate pathway - Proteus appendicitidis
KEGG pathway papp00030
Organism: Proteus appendicitidis (Prokaryotes > Bacteria > Enterobacteria > Proteus)
The steps and any description are KEGG's general ones. This genome's genes are matched to them by orthology.
Only part of this genome's gene assignments is listed here.
Class: Metabolism > Carbohydrate metabolism

The pentose phosphate pathway is a process of glucose turnover that produces NADPH as reducing equivalents and pentoses as essential parts of nucleotides. There are two different phases in the pathway. One is irreversible oxidative phase in which glucose-6P is converted to ribulose-5P by oxidative decarboxylation, and NADPH is generated. The other is reversible non-oxidative phase in which phosphorylated sugars are interconverted to generate xylulose-5P, ribulose-5P, and ribose-5P. Phosphoribosyl pyrophosphate (PRPP) formed from ribose-5P is an activated compound used in the biosynthesis of histidine and purine/pyrimidine nucleotides. This pathway map also shows the Entner-Doudoroff pathway where 6-P-gluconate is dehydrated and then cleaved into pyruvate and glyceraldehyde-3P.

Pentose phosphate pathway (Pentose phosphate cycle) (module M00004, complete in this genome):
(1) beta-D-Glucose 6-phosphate => D-Glucono-1,5-lactone 6-phosphate. beta-D-Glucose 6-phosphate + NADP+ <=> D-Glucono-1,5-lactone 6-phosphate + NADPH + H+ (R02736, EC 1.1.1.363, 1.1.1.49). Catalysed by glucose-6-phosphate 1-dehydrogenase: zwf (QQS39_10035). Alternatively: beta-D-Glucose 6-phosphate + NAD+ <=> D-Glucono-1,5-lactone 6-phosphate + NADH + H+ (R10907, EC 1.1.1.363). Catalysed by glucose-6-phosphate 1-dehydrogenase: zwf.
(2) D-Glucono-1,5-lactone 6-phosphate => 6-Phospho-D-gluconate. D-Glucono-1,5-lactone 6-phosphate + H2O <=> 6-Phospho-D-gluconate (R02035, EC 3.1.1.31). Catalysed by 6-phosphogluconolactonase: pgl (QQS39_05710).
(3) 6-Phospho-D-gluconate => D-Ribulose 5-phosphate. 6-Phospho-D-gluconate + NADP+ <=> D-Ribulose 5-phosphate + CO2 + NADPH + H+ (R01528, EC 1.1.1.44). Catalysed by 6-phosphogluconate dehydrogenase: gndA (QQS39_06000). Alternatively: 6-Phospho-D-gluconate + NAD+ <=> D-Ribulose 5-phosphate + CO2 + NADH + H+ (R10221, EC 1.1.1.343). Catalysed by 6-phosphogluconate dehydrogenase: gndA.
(4) D-Ribulose 5-phosphate <=> D-Xylulose 5-phosphate (R01529, EC 5.1.3.1). Catalysed by ribulose-phosphate 3-epimerase: rpe (QQS39_18265).
(5) From the product of step 3: D-Ribulose 5-phosphate <=> D-Ribose 5-phosphate. D-Ribose 5-phosphate <=> D-Ribulose 5-phosphate (R01056, EC 5.3.1.6). Catalysed by ribose 5-phosphate isomerase A: rpiA (QQS39_13685).
(6) D-Ribose 5-phosphate + D-Xylulose 5-phosphate <=> Sedoheptulose 7-phosphate + D-Glyceraldehyde 3-phosphate. Sedoheptulose 7-phosphate + D-Glyceraldehyde 3-phosphate <=> D-Ribose 5-phosphate + D-Xylulose 5-phosphate (R01641, EC 2.2.1.1). Catalysed by transketolase: tkt (QQS39_04340).
(7) Sedoheptulose 7-phosphate + D-Glyceraldehyde 3-phosphate <=> D-Erythrose 4-phosphate + D-Fructose 6-phosphate (R08575, EC 2.2.1.2). Catalysed by transaldolase: tal (QQS39_03190).
(8) D-Erythrose 4-phosphate + D-Xylulose 5-phosphate <=> D-Fructose 6-phosphate + D-Glyceraldehyde 3-phosphate. D-Fructose 6-phosphate + D-Glyceraldehyde 3-phosphate <=> D-Erythrose 4-phosphate + D-Xylulose 5-phosphate (R01067, EC 2.2.1.1). Catalysed by transketolase: tkt.
(9) D-Fructose 6-phosphate <=> alpha-D-Glucose 6-phosphate. alpha-D-Glucose 6-phosphate <=> D-Fructose 6-phosphate (R13199, EC 5.3.1.9). Catalysed by glucose-6-phosphate isomerase: pgi (QQS39_16900).
(10) alpha-D-Glucose 6-phosphate <=> beta-D-Glucose 6-phosphate (R02739, EC 5.3.1.9). Catalysed by glucose-6-phosphate isomerase: pgi.

Formaldehyde assimilation, ribulose monophosphate pathway (module M00345, partly present):
(1) D-Ribulose 5-phosphate + Formaldehyde <=> D-arabino-Hex-3-ulose 6-phosphate. Reaction R05338.
(2) D-arabino-Hex-3-ulose 6-phosphate <=> D-Fructose 6-phosphate. Reaction R05339.
(3) D-Fructose 6-phosphate => D-Fructose 1,6-bisphosphate. ATP + D-Fructose 6-phosphate <=> ADP + D-Fructose 1,6-bisphosphate (R00756, EC 2.7.1.11). Catalysed by 6-phosphofructokinase 1: pfkA (QQS39_00520).
(4) D-Fructose 1,6-bisphosphate <=> D-Glyceraldehyde 3-phosphate. D-Fructose 1,6-bisphosphate <=> Glycerone phosphate + D-Glyceraldehyde 3-phosphate (R01068, EC 4.1.2.13). Catalysed by fructose-bisphosphate aldolase, class II: fbaA (QQS39_04355); fructose-bisphosphate aldolase, class I: fbaB (QQS39_11235).

Further reactions:
6-Phospho-D-gluconate => 2-Dehydro-3-deoxy-6-phospho-D-gluconate. 6-Phospho-D-gluconate <=> 2-Dehydro-3-deoxy-6-phospho-D-gluconate + H2O (R02036, EC 4.2.1.12). Catalysed by phosphogluconate dehydratase: edd (QQS39_16930).
D-Ribose 5-phosphate <=> 5-Phospho-alpha-D-ribose 1-diphosphate. ATP + D-Ribose 5-phosphate <=> AMP + 5-Phospho-alpha-D-ribose 1-diphosphate (R01049, EC 2.7.6.1). Catalysed by ribose-phosphate pyrophosphokinase: prs (QQS39_10255).
D-Fructose 1,6-bisphosphate => D-Fructose 6-phosphate. D-Fructose 1,6-bisphosphate + H2O <=> D-Fructose 6-phosphate + Orthophosphate (R00762, EC 3.1.3.11). Catalysed by fructose-1,6-bisphosphatase II: glpX (QQS39_10875); fructose-1,6-bisphosphatase I: fbp (QQS39_01575).
alpha-D-Glucose 6-phosphate <=> beta-D-Fructose 6-phosphate (R02740, EC 5.3.1.9). Catalysed by glucose-6-phosphate isomerase: pgi.
D-Gluconic acid => 6-Phospho-D-gluconate. ATP + D-Gluconic acid <=> ADP + 6-Phospho-D-gluconate (R01737, EC 2.7.1.12). Catalysed by gluconokinase: gntK (QQS39_16475).
D-Gluconic acid <=> 2-Keto-D-gluconic acid. D-Gluconic acid + NADP+ <=> 2-Keto-D-gluconic acid + NADPH + H+ (R01739, EC 1.1.1.215). Catalysed by glyoxylate/hydroxypyruvate/2-ketogluconate reductase: ghrB (QQS39_13465).
D-Ribose <=> D-Ribose 5-phosphate. ATP + D-Ribose <=> ADP + D-Ribose 5-phosphate (R01051, EC 2.7.1.15). Catalysed by ribokinase: QQS39_10895, rbsK (QQS39_18345).
alpha-D-Ribose 1-phosphate <=> D-Ribose 5-phosphate (R01057, EC 5.4.2.2, 5.4.2.7). Catalysed by phosphoglucomutase: pgm (QQS39_05410); phosphopentomutase: deoB (QQS39_15895).
2-Deoxy-D-ribose 1-phosphate <=> 2-Deoxy-D-ribose 5-phosphate (R02749, EC 5.4.2.7). Catalysed by phosphopentomutase: deoB.
2-Deoxy-D-ribose 5-phosphate <=> D-Glyceraldehyde 3-phosphate. 2-Deoxy-D-ribose 5-phosphate <=> D-Glyceraldehyde 3-phosphate + Acetaldehyde (R01066, EC 4.1.2.4). Catalysed by deoxyribose-phosphate aldolase: deoC (QQS39_02035), deoC (QQS39_15905).
Deoxyribose <=> 2-Deoxy-D-ribose 5-phosphate. 2-Deoxy-D-ribose 5-phosphate + ADP <=> Deoxyribose + ATP (R02750, EC 2.7.1.15, 2.7.1.229). Catalysed by ribokinase: QQS39_10895, rbsK; deoxyribokinase: rbsK (QQS39_02040).

Modules complete in this genome:
Pentose phosphate pathway (Pentose phosphate cycle) (M00004)
PRPP biosynthesis, ribose-5P => PRPP (M00005)
Pentose phosphate pathway, oxidative phase, glucose-6P => ribulose-5P (M00006)
Pentose phosphate pathway, non-oxidative phase, fructose-6P => ribose-5P (M00007)
Entner-Doudoroff pathway, glucose-6P => glyceraldehyde-3P + pyruvate (M00008)
